pyruvate fermentation to ethanol II

Organism: Phaseolus vulgaris
Source: CommonbeanCyc enzyme list, placed on PMN pathways by enzyme name (computationally predicted pathway/genome database)

Reaction steps:
1. H+ + pyruvate => acetaldehyde + CO2 (EC 4.1.1.1; RXN-6161)
   enzyme: pyruvate decarboxylase, encoded by Phvul.010G078000, Phvul.008G095400, Phvul.006G177600
2. acetaldehyde + NADH + H+ <=> ethanol + NAD+ (EC 1.1.1.1; ALCOHOL-DEHYDROG-RXN)
   enzyme: alcohol dehydrogenase, encoded by Phvul.008G104700, Phvul.008G207700, Phvul.011G018000, Phvul.008G207900, Phvul.L002337, Phvul.001G064000, Phvul.009G134700, Phvul.001G067300, Phvul.004G136700, Phvul.001G167100, Phvul.008G207800, Phvul.007G154200, Phvul.006G222201, Phvul.009G149500

Genes (17): Phvul.010G078000, Phvul.008G095400, Phvul.006G177600, Phvul.008G104700, Phvul.008G207700, Phvul.011G018000, Phvul.008G207900, Phvul.L002337, Phvul.001G064000, Phvul.009G134700, Phvul.001G067300, Phvul.004G136700, Phvul.001G167100, Phvul.008G207800, Phvul.007G154200, Phvul.006G222201, Phvul.009G149500

Identifier: PWY-5486
Synonyms: pyruvic acid fermentation to ethanol II
Pathway class: Pyruvate Fermentation to Ethanol
Linked pathways: pyruvate -> chitin deacetylation
Evidence in the reference record: computational

Summary (from the reference record of this pathway):
Plants need to be able to survive under low oxygen conditions, for example, during flooding. In order to be able to maintain glycolysis under these conditions, they need to regenerate NAD+ through fermentation. There is evidence for the presence of the two enzymes required for the conversion of pyruvate to ethanol via an acetaldehyde intermediate in Arabidopsis [PMID 12857811]. In general, this is a common natural pathway that is also used for the generation of alcoholic beverages and breads. The enzyme pyruvate decarboxylase (PDC) catalyzes the key step of this pathway. This enzyme is common in higher plants and fungi, but is rare in prokaryotes, and completely absent in animals[PMID 9655927]. The only prokaryotes in which PDC activity has been confirmed (as of 2007) are Zymomonas mobilis, Sarcina ventriculi, Clostridium botulinum, Acetobacter species and Erwinia amylovora. While the pathway in mostly known for its occurence in yeast, it is also common in higher plants upon conditions of oxygen deprivation caused by flooding (see sucrose degradation II (sucrose synthase)). General Background This pathway describes a fermentation of pyruvate to ethanol, a common natural pathway that is also used for the generation of alcoholic beverages and breads. The enzyme ENZRXN-12106 (PDC) catalyzes the key step of this pathway. This enzyme is common in higher plants and fungi, but is rare in prokaryotes, and completely absent in animals [PMID 9655927]. The only prokaryotes in which PDC activity has been confirmed (as of 2007) are Zymomonas mobilis, Clostridium ventriculi, Clostridium botulinum, Acetobacter species and Erwinia amylovora. While the pathway in mostly known for its occurence in yeast, it is also common in higher plants upon conditions of oxygen deprivation caused by flooding (see sucrose degradation II (sucrose synthase)).
